Target: C2cd3
Organism: Mus musculus (translated from human by orthology)
Evidence: text mining, prediction, high-throughput screens or automatic expansion of pathway diagrams; not curated as such by hand
Identifier: Q52KB6
Protein name: C2 domain-containing protein 3

Text-mined or predicted regulation:
Transcription factors without a cited paper, each regulates transcription of C2cd3: Cebpa, E2f1, E2f4, Esr1, Fos, Foxa1, Gata3, Hnf4a, Mitf, Spi1, Tfap2c, Tp53 [PAZAR, DoRothEA confidence D]; Ctcf [ARACNe-GTEx, PAZAR, DoRothEA confidence D]; Fosl2 [JASPAR, ReMap, DoRothEA confidence C]; Foxk2, Gata1, Hoxb13, Meis2, Pou2f1, Smad3, Stat5b, Znf24 [ReMap, DoRothEA confidence D]; Nrf1 [ENCODE-proximal]; Stat1 [HOCOMOCO, PAZAR, DoRothEA confidence C]